RNA processing > RNA modification > tRNA methylation > TRM9-TRM112 tRNA uridine-methyltransferase complex
Beta vulgaris, MapMan bin assignment (PLAZA 5.0)

Identifier: 16.5.7.4
Parent bin: RNA processing > RNA modification > tRNA methylation
Child terms with annotated genes: RNA processing > RNA modification > tRNA methylation > TRM9-TRM112 tRNA uridine-methyltransferase complex > component TRM9 (1); RNA processing > RNA modification > tRNA methylation > TRM9-TRM112 tRNA uridine-methyltransferase complex > component TRM112 (2)

RNA processing > RNA modification > tRNA methylation > TRM9-TRM112 tRNA uridine-methyltransferase complex > component TRM9 (1):
EL10Ac1g01697

RNA processing > RNA modification > tRNA methylation > TRM9-TRM112 tRNA uridine-methyltransferase complex > component TRM112 (2):
EL10Ac1g01214, EL10Ac5g11858
